Pyruvate fermentation in Bilifractor porci

Class: Fermentation. Proteins placed by automatic annotation (unreviewed entries).

Sub-pathway: formate from pyruvate
Step 1 of 1: formate C-acetyltransferase (EC 2.3.1.54). Genes: pflB (FYJ60_08425, A0A7X2P8S6)
  formate + acetyl-CoA = pyruvate + CoA [RHEA:11844]
